L-histidine biosynthesis

Organism: Zea mays NC350
Source: MaizeGDB_E2P2_NC350 E2P2 pathway table (computationally predicted pathway/genome database)

Reaction steps:
1. ATP + 5-phospho-α-D-ribose 1-diphosphate <=> 1-(5-phospho-β-D-ribosyl)-ATP + diphosphate (EC 2.4.2.17; ATPPHOSPHORIBOSYLTRANS-RXN)
   enzyme: ATP phosphoribosyltransferase, encoded by Zm00036ab326400
2. 1-(5-phospho-β-D-ribosyl)-ATP + H2O => 1-(5-phospho-β-D-ribosyl)-AMP + diphosphate + H+ (EC 3.6.1.31; HISTPRATPHYD-RXN)
   enzyme: phosphoribosyl-ATP diphosphatase, encoded by Zm00036ab343030
3. 1-(5-phospho-β-D-ribosyl)-AMP + H2O => 1-(5-phospho-β-D-ribosyl)-5-[(5-phosphoribosylamino)methylideneamino]imidazole-4-carboxamide (EC 3.5.4.19; HISTCYCLOHYD-RXN)
   enzyme: phosphoribosyl-AMP cyclohydrolase, encoded by Zm00036ab343030
4. 1-(5-phospho-β-D-ribosyl)-5-[(5-phosphoribosylamino)methylideneamino]imidazole-4-carboxamide => phosphoribulosylformimino-AICAR-phosphate (EC 5.3.1.16; PRIBFAICARPISOM-RXN)
   enzyme: 1-(5-phosphoribosyl)-5-[(5-phosphoribosylamino)methylideneamino]imidazole-4-carboxamide isomerase, encoded by Zm00036ab020600, Zm00036ab296560
5. phosphoribulosylformimino-AICAR-phosphate + L-glutamine => H+ + L-glutamate + D-erythro-1-(imidazol-4-yl)-glycerol 3-phosphate + 5-amino-1-(5-phospho-D-ribosyl)imidazole-4-carboxamide (EC 4.3.2.10; GLUTAMIDOTRANS-RXN)
   no enzyme is linked to this step in the database
6. D-erythro-1-(imidazol-4-yl)-glycerol 3-phosphate => 3-(imidazol-4-yl)-2-oxopropyl phosphate + H2O (EC 4.2.1.19; IMIDPHOSDEHYD-RXN)
   enzyme: imidazoleglycerol-phosphate dehydratase, encoded by Zm00036ab072590
7. 3-(imidazol-4-yl)-2-oxopropyl phosphate + L-glutamate <=> L-histidinol phosphate + 2-oxoglutarate (EC 2.6.1.9; HISTAMINOTRANS-RXN)
   enzyme: histidinol-phosphate transaminase, encoded by Zm00036ab258350
8. L-histidinol phosphate + H2O => histidinol + phosphate (EC 3.1.3.15; HISTIDPHOS-RXN; location: periplasm (sensu Gram-negative Bacteria), cytosol)
   enzyme: histidinol-phosphatase, encoded by Zm00036ab343580
9. histidinol + NAD+ <=> H+ + histidinal + NADH (EC 1.1.1.23; HISTOLDEHYD-RXN)
   no enzyme is linked to this step in the database
10. histidinal + NAD+ + H2O => 2 H+ + L-histidine + NADH (EC 1.1.1.23; HISTALDEHYD-RXN)
   no enzyme is linked to this step in the database

Genes (7): Zm00036ab326400, Zm00036ab343030, Zm00036ab020600, Zm00036ab296560, Zm00036ab072590, Zm00036ab258350, Zm00036ab343580

Identifier: HISTSYN-PWY
Pathway class: L-histidine Biosynthesis
Linked pathways: 5-amino-1-(5-phospho-D-ribosyl)imidazole-4-carboxamide -> Inosine-5'-phosphate Biosynthesis; 5-phospho-α-D-ribose 1-diphosphate -> PRPP biosynthesis
Evidence in the reference record: experimental

Summary (from the reference record of this pathway):
The pathway in plants is essentially the same as that operating in microorganisms. However, there are a few noteworthy differences between the plant enzymes and the microbial enzymes: 1) the second and third steps are catalyzed by a single bifunctional enzyme in plants. 2) the fifth step, conversion of phosphoribulosylformimino-AICAR-phosphate (BBM III) to D-erythro-1-(imidazol-4-yl)-glycerol 3-phosphate (IGP) and 5-amino-1-(5-phospho-D-ribosyl)imidazole-4-carboxamide (AICAR), requires two catalytic functions, including the transfer of an amide from L-glutamine, and a cyclization reaction. In prokaryotes, these two catalytic activities are encoded by two genes whose proteins form a complex. In yeast and plants, this conversion is catalyzed by a bifunctional enzyme. 3) like the yeast enzyme but unlike the E. coli enzyme, the plant imidazoleglycerol-phosphate dehydratase is a monofunctional enzyme lacking the histidinol phosphatase activity. In all organisms operating the pathway, the enzyme catalyzing the first step is feedback-inhibited by L-histidine. In plants, the entire pathway is located inside the chloroplast. Plant histidine biosynthesis has been recently reviewed in [PMID 16547652]. The overall level of histidine present in Arabidopsis plants seems to be controlled by the activity of the first enzyme in the pathway because overexpression of either AT1G58080 or AT1G09795 increases the total free histidine content measured in the rosette leaves of Arabidopsis plants. Meanwhile, overexpression of seven downstream genes in the pathway fails to increase the histidine levels [PMID 19486323].
